A KEGG organism pathway
Organism: Parageobacillus caldoxylosilyticus (Prokaryotes > Bacteria > Bacilli > Parageobacillus)
The steps and any description are KEGG's general ones. This genome's genes are matched to them by orthology.

[Interactions and regulation (reference wiring, genes placed by orthology)]
  yvqK activates Cob(II)alamin by binding.
  Cobamide coenzyme activates scpA_2/mutB.

[Genes]
  metH_1 (BV455_01045): Methionine synthase [K00548; EC 2.1.1.13]
  metH_2 (BV455_02251): Methionine synthase [K00548; EC 2.1.1.13]
  yvqK (BV455_03151): Cob(I)yrinic acid a,c-diamide adenosyltransferase [K00798; EC 2.5.1.17]
  scpA_2 (BV455_03055): Methylmalonyl-CoA mutase [K01847; EC 5.4.99.2]
  mutB (BV455_03056): Methylmalonyl-CoA mutase large subunit [K01847; EC 5.4.99.2]

This pathway is Cobalamin transport and metabolism - Parageobacillus caldoxylosilyticus.
KEGG pathway pcal04980
Class: Organismal Systems > Digestive system
